Protein biosynthesis > translation initiation > eIF2A-eIF5B initiator tRNA carrier complex > component eIF2A
Oryza sativa Japonica Group, MapMan bin assignment (MapMan store resource 541)

Identifier: 17.3.3.1
Parent bin: Protein biosynthesis > translation initiation > eIF2A-eIF5B initiator tRNA carrier complex

Genes assigned to this bin (1):
- LOC4329922 (uncharacterized LOC4329922)
